Protoporphyrin-IX biosynthesis in Streptococcus australis ATCC 700641

Class: Porphyrin-containing compound metabolism. Proteins placed by automatic annotation (unreviewed entries).

Sub-pathway: 5-aminolevulinate from L-glutamyl-tRNA(Glu)
Step 1 of 2: glutamyl-tRNA reductase (EC 1.2.1.70). Genes: hemA (HMPREF9421_1322, E7SAV5)
  (S)-4-amino-5-oxopentanoate + tRNA(Glu) + NADP(+) = L-glutamyl-tRNA(Glu) + NADPH + H(+) [RHEA:12344]
Step 2 of 2: glutamate-1-semialdehyde 2,1-aminomutase (EC 5.4.3.8). Genes: hemL (HMPREF9421_1326, E7SAV9)
  (S)-4-amino-5-oxopentanoate = 5-aminolevulinate [RHEA:14265]

Sub-pathway: coproporphyrinogen-III from 5-aminolevulinate
Step 1 of 4: porphobilinogen synthase (EC 4.2.1.24). Genes: hemB (HMPREF9421_1325, E7SAV8)
  2 5-aminolevulinate = porphobilinogen + 2 H2O + H(+) [RHEA:24064]
Step 3 of 4: uroporphyrinogen-III synthase (EC 4.2.1.75). Genes: hemD (HMPREF9421_1324, E7SAV7)
  hydroxymethylbilane = uroporphyrinogen III + H2O [RHEA:18965]
